DNA replication in Botrytis porri

Class: Genetic information processing. Proteins placed by automatic annotation (unreviewed entries).

Member: ribonucleoside-diphosphate reductase (EC 1.17.4.1). Genes: BPOR_0924g00040 (A0A4Z1K7M1)
  a 2'-deoxyribonucleoside 5'-diphosphate + [thioredoxin]-disulfide + H2O = a ribonucleoside 5'-diphosphate + [thioredoxin]-dithiol [RHEA:23252]
